One subsystem of EMBL GEMs Campylobacter helveticus ATCC 51209, a genome-scale metabolic model of Campylobacter helveticus ATCC 51209: 93 reactions and 70 genes.
The model file names no subsystems; reactions are grouped by the subsystem or pathway that their identifiers have in BiGG, VMH, KEGG or MetaCyc, so a group may be only a fragment of its pathway.

1. 5'-deoxyadenosine nuclosidase
   5'-Deoxyadenosine + H2O -> 5'-deoxyribose + Adenine  (cytosol)

2. 4-aminobenzoate synthase, EC 4.1.3.38
   4-amino-4-deoxychorismate -> 4-Aminobenzoate + H+ + Pyruvate  (cytosol)
   Genes: mltG [WP_082199247_1]

3. 1-deoxy-D-xylulose 5-phosphate synthase, EC 2.2.1.7
   Glyceraldehyde 3-phosphate + H+ + Pyruvate -> CO2 + 1-deoxy-D-xylulose 5-phosphate  (cytosol)
   Genes: dxs [WP_082199479_1]

4. 1-deoxy-D-xylulose reductoisomerase, EC 1.1.1.267
   1-deoxy-D-xylulose 5-phosphate + H+ + Nicotinamide adenine dinucleotide phosphate - reduced -> 2-C-methyl-D-erythritol 4-phosphate + Nicotinamide adenine dinucleotide phosphate  (cytosol)
   Genes: dxr [WP_082200159_1]

5. 2-C-methyl-D-erythritol 4-phosphate cytidylyltransferase, EC 2.7.7.60
   2-C-methyl-D-erythritol 4-phosphate + CTP + H+ -> 4-(cytidine 5'-diphospho)-2-C-methyl-D-erythritol + Diphosphate  (cytosol)
   Genes: CHELV3228_RS07785 [WP_082200449_1]

6. 4-(cytidine 5'-diphospho)-2-C-methyl-D-erythritol kinase, EC 2.7.1.148
   4-(cytidine 5'-diphospho)-2-C-methyl-D-erythritol + ATP -> 2-phospho-4-(cytidine 5'-diphospho)-2-C-methyl-D-erythritol + ADP + H+  (cytosol)
   Genes: CHELV3228_RS05820 [WP_082200091_1]

7. 2-C-methyl-D-erythritol 2,4-cyclodiphosphate synthase, EC 4.6.1.12
   2-phospho-4-(cytidine 5'-diphospho)-2-C-methyl-D-erythritol -> 2-C-methyl-D-erythritol 2,4-cyclodiphosphate + CMP  (cytosol)
   Genes: CHELV3228_RS07785 [WP_082200449_1]

8. Pyridoxine 5'-phosphate synthase
   1-deoxy-D-xylulose 5-phosphate + Nicotinamide adenine dinucleotide + O-Phospho-4-hydroxy-L-threonine -> CO2 + H+ + 2 H2O + Nicotinamide adenine dinucleotide - reduced + Pyridoxine 5'-phosphate + Phosphate  (cytosol)
   Genes: CHELV3228_RS04190 [WP_082199667_1] and pdxA [WP_082199668_1]

9. Pyridoxine 5'-phosphate oxidase, EC 1.4.3.5
   O2 + Pyridoxine 5'-phosphate -> Hydrogen peroxide + Pyridoxal 5'-phosphate  (cytosol)

10. Thiazole phosphate synthesis
   ATP + L-Cysteine + 1-deoxy-D-xylulose 5-phosphate + L-Tyrosine -> 4-Methyl-5-(2-phosphoethyl)-thiazole + L-Alanine + AMP + CO2 + H+ + H2O + Diphosphate + 4-Hydroxy-benzyl alcohol  (cytosol)
   Genes: CHELV3228_RS06060 [WP_082200132_1]

11. Thiamine-phosphate diphosphorylase, EC 2.5.1.3
   2-Methyl-4-amino-5-hydroxymethylpyrimidine diphosphate + 4-Methyl-5-(2-phosphoethyl)-thiazole + H+ -> Diphosphate + Thiamin monophosphate  (cytosol)
   Genes: CHELV3228_RS04000 [WP_082199631_1] or thiD [WP_082200290_1] or thiE [WP_082200775_1]

12. Thiamine-phosphate kinase, EC 2.7.4.16
   ATP + Thiamin monophosphate -> ADP + Thiamine diphosphate  (cytosol)
   Genes: CHELV3228_RS08570 [WP_082200586_1]

13. 4-amino-2-methyl-5-phosphomethylpyrimidine synthetase
   5-amino-1-(5-phospho-D-ribosyl)imidazole + H2O + Nicotinamide adenine dinucleotide -> 4-Amino-2-methyl-5-phosphomethylpyrimidine + 2 Formate + 3 H+ + Nicotinamide adenine dinucleotide - reduced  (cytosol)
   Genes: thiC [WP_082199688_1]

14. Phosphomethylpyrimidine kinase, EC 2.7.4.7
   4-Amino-2-methyl-5-phosphomethylpyrimidine + ATP -> 2-Methyl-4-amino-5-hydroxymethylpyrimidine diphosphate + ADP  (cytosol)
   Genes: thiD [WP_082200290_1]

15. 5-amino-6-(5-phosphoribosylamino)uracil reductase, EC 1.1.1.193
   5-Amino-6-(5'-phosphoribosylamino)uracil + H+ + Nicotinamide adenine dinucleotide phosphate - reduced -> 5-Amino-6-(5'-phosphoribitylamino)uracil + Nicotinamide adenine dinucleotide phosphate  (cytosol)
   Genes: ribD [WP_082199092_1]

16. Pyrimidine phosphatase, EC 3.1.3.-
   5-Amino-6-(5'-phosphoribitylamino)uracil + H2O -> 4-(1-D-Ribitylamino)-5-aminouracil + Phosphate  (cytosol)

17. Riboflavin synthase, EC 2.5.1.78
   4-(1-D-Ribitylamino)-5-aminouracil + 3,4-dihydroxy-2-butanone 4-phosphate -> 6,7-Dimethyl-8-(1-D-ribityl)lumazine + 2 H2O + Phosphate  (cytosol)
   Genes: ribH [WP_082200579_1] and ribE [WP_082200745_1]

18. Riboflavin synthase, EC 2.5.1.9
   2 6,7-Dimethyl-8-(1-D-ribityl)lumazine -> 4-(1-D-Ribitylamino)-5-aminouracil + Riboflavin  (cytosol)
   Genes: ribH [WP_082200579_1] and ribE [WP_082200745_1]

19. Flavin reductase, EC 1.5.1.41
   H+ + Nicotinamide adenine dinucleotide phosphate - reduced + Riboflavin -> Nicotinamide adenine dinucleotide phosphate + Reduced riboflavin  (cytosol)
   Genes: CHELV3228_RS06705 [WP_082200250_1]

20. Flavin reductase (NAD), EC 1.5.1.41
   H+ + Nicotinamide adenine dinucleotide - reduced + Riboflavin -> Nicotinamide adenine dinucleotide + Reduced riboflavin  (cytosol)
   Genes: CHELV3228_RS06705 [WP_082200250_1]

21. Riboflavin kinase, EC 2.7.1.26
   ATP + Riboflavin -> ADP + FMN + H+  (cytosol)
   Genes: CHELV3228_RS06640 [WP_082200772_1]

22. FMN adenylyltransferase, EC 2.7.7.2
   ATP + FMN + H+ -> Flavin adenine dinucleotide oxidized + Diphosphate  (cytosol)
   Genes: CHELV3228_RS06640 [WP_082200772_1]

23. FMN reductase, EC 1.5.1.42
   FMN + H+ + Nicotinamide adenine dinucleotide - reduced -> Reduced FMN + Nicotinamide adenine dinucleotide  (cytosol)

24. Aspartate 1-decarboxylase, EC 4.1.1.15
   L-Aspartate + H+ -> Beta-Alanine + CO2  (cytosol)
   Genes: panD [WP_082200254_1]

25. Pantothenate synthase, EC 6.3.2.1
   Beta-Alanine + ATP + (R)-Pantoate -> AMP + H+ + (R)-Pantothenate + Diphosphate  (cytosol)
   Genes: panC [WP_082199652_1]

26. Pantothenate kinase, EC 2.7.1.33
   ATP + (R)-Pantothenate -> D-4'-Phosphopantothenate + ADP + H+  (cytosol)
   Genes: CHELV3228_RS03795 [WP_082199598_1]

27. Phosphopantothenate-cysteine ligase, EC 6.3.2.5
   D-4'-Phosphopantothenate + CTP + L-Cysteine -> N-((R)-4-Phosphopantothenoyl)-L-cysteine + CMP + H+ + Diphosphate  (cytosol)
   Genes: coaBC [WP_082199724_1]

28. Phosphopantothenoylcysteine decarboxylase, EC 4.1.1.36
   N-((R)-4-Phosphopantothenoyl)-L-cysteine + H+ -> CO2 + Pantetheine 4'-phosphate  (cytosol)
   Genes: coaBC [WP_082199724_1]

29. Pantetheine-phosphate adenylyltransferase, EC 2.7.7.3
   ATP + H+ + Pantetheine 4'-phosphate -> Dephospho-CoA + Diphosphate  (cytosol)
   Genes: coaD [WP_082199325_1]

30. Dephospho-CoA kinase, EC 2.7.1.24
   ATP + Dephospho-CoA -> ADP + Coenzyme A + H+  (cytosol)
   Genes: coaE [WP_082200550_1]

31. Biotin synthase (ala-L producing)
   L-Cysteine + Dethiobiotin -> L-Alanine + Biotin + 2 H+  (cytosol)
   Genes: CHELV3228_RS00460 [WP_082199038_1]

32. Biotin synthase, EC 2.8.1.6
   Dethiobiotin + 2 Sulfur <-> Biotin + Hydrogen sulfide  (cytosol)

33. Cyclic pyranopterin monophosphate synthase, EC 4.1.99.18
   GTP + H2O -> Cyclic pyranopterin monophosphate + Diphosphate  (cytosol)
   Genes: moaA [WP_082200418_1] and moaC [WP_082200694_1]

34. Molybdopterin synthase
   Cyclic pyranopterin monophosphate + Cu2+ + 2 MoaD Protein with thiocarboxylate -> 5 H+ + 2 MoaD Protein with carboxylate + Molybdopterin  (cytosol)

35. Molybdopterin synthase sulfurylase
   ATP + H+ + MoaD Protein with carboxylate -> MoaD Protein with bound AMP + Diphosphate  (cytosol)

36. MoaD sulfuration (nadh, assumed)
   IscS with bound sulfur + MoaD Protein with bound AMP + Nicotinamide adenine dinucleotide - reduced -> AMP + IscS sulfur acceptor protein + MoaD Protein with thiocarboxylate + Nicotinamide adenine dinucleotide  (cytosol)

37. ISC Cysteine desulfuration
   L-Cysteine + IscS sulfur acceptor protein -> L-Alanine + IscS with bound sulfur  (cytosol)
   Genes: CHELV3228_RS09230 [WP_082200700_1]

38. Molybdopterin adenylyltransferase, EC 2.7.7.75
   ATP + H+ + Molybdopterin -> Adenylated molybdopterin + Diphosphate  (cytosol)
   Genes: mog [WP_082199781_1]

39. Bis-molybdenum cofactor synthase
   Molybdenum cofactor + Adenylated molybdopterin -> AMP + Bis-molybdenum cofactor + Cu2+  (cytosol)
   Genes: CHELV3228_RS00665 [WP_082199076_1] or CHELV3228_RS06775 [WP_082200263_1]

40. Bis-molybdopterin guanine dinucleotide synthase (single GDP)
   Bis-molybdenum cofactor + GTP + H+ -> Bis-molybdopterin mono-guanine dinucleotide + Diphosphate  (cytosol)
   Genes: mobB [WP_082199762_1]

41. Bis-molybdopterin guanine dinucleotide synthase
   Bis-molybdopterin mono-guanine dinucleotide + GTP + H+ -> Bis-molybdopterin guanine dinucleotide + Diphosphate  (cytosol)
   Genes: mobB [WP_082199762_1]

42. Molybdenum cofactor synthase
   2 H+ + Molybdate + Adenylated molybdopterin -> AMP + Cu2+ + H2O + Molybdenum cofactor  (cytosol)
   Genes: CHELV3228_RS00665 [WP_082199076_1] or CHELV3228_RS06775 [WP_082200263_1]

43. 3,4-Dihydroxy-2-butanone-4-phosphate synthase, EC 4.1.99.12
   D-Ribulose 5-phosphate -> 3,4-dihydroxy-2-butanone 4-phosphate + Formate + H+  (cytosol)
   Genes: CHELV3228_RS02145 [WP_082199327_1]

44. 2,3-dihydroxybenzoylserine hydrolase
   2,3-dihydroxybenzoylserine + H2O -> 2,3-Dihydroxybenzoate + L-Serine  (cytosol)

45. 2,3-dihydroxybenzoate adenylate synthase, EC 2.7.7.58
   2,3-Dihydroxybenzoate + ATP + H+ -> (2,3-Dihydroxybenzoyl)adenylate + Diphosphate  (cytosol)
   Genes: CHELV3228_RS04315 [WP_082199691_1]

46. Enterochelin synthase
   3 (2,3-Dihydroxybenzoyl)adenylate + 3 L-seryl-AMP -> 6 AMP + Enterochelin + 6 H+  (cytosol)

47. (L-seryl)adenylate synthase
   ATP + H+ + L-Serine <-> Diphosphate + L-seryl-AMP  (cytosol)

48. Dihydrofolate synthase, EC 6.3.2.17
   ATP + Dihydropteroate + L-Glutamate -> ADP + 7,8-Dihydrofolate + H+ + Phosphate  (cytosol)
   Genes: CHELV3228_RS06595 [WP_082200231_1]

49. Dihydrofolate reductase, EC 1.5.1.3
   7,8-Dihydrofolate + H+ + Nicotinamide adenine dinucleotide phosphate - reduced <-> Nicotinamide adenine dinucleotide phosphate + 5,6,7,8-Tetrahydrofolate  (cytosol)

50. 1-hydroxy-2-methyl-2-(E)-butenyl 4-diphosphate reductase (dmpp), EC 1.17.1.2
   H+ + 1-hydroxy-2-methyl-2-(E)-butenyl 4-diphosphate + Nicotinamide adenine dinucleotide - reduced -> Dimethylallyl diphosphate + H2O + Nicotinamide adenine dinucleotide  (cytosol)
   Genes: CHELV3228_RS06080 [WP_082200136_1] or CHELV3228_RS06085 [WP_082200137_1]

51. Dimethylallyltranstransferase, EC 2.5.1.1
   Dimethylallyl diphosphate + Isopentenyl diphosphate -> Geranyl diphosphate + Diphosphate  (cytosol)
   Genes: WP_082200722.1

52. Geranyltranstransferase, EC 2.5.1.10
   Geranyl diphosphate + Isopentenyl diphosphate -> Farnesyl diphosphate + Diphosphate  (cytosol)
   Genes: WP_082200722.1

53. Octaprenyl pyrophosphate synthase, EC 2.5.1.90
   Farnesyl diphosphate + 5 Isopentenyl diphosphate -> All-trans-Octaprenyl diphosphate + 5 Diphosphate  (cytosol)
   Genes: CHELV3228_RS07415 [WP_082200378_1]

54. 1,4-dihydroxy-2-naphthoate octaprenyltransferase
   1,4-Dihydroxy-2-naphthoate + All-trans-Octaprenyl diphosphate -> 2-Demethylmenaquinone 8 + CO2 + H+ + Diphosphate  (cytosol)

55. S-adenosylmethione:2-demethylmenaquinone methyltransferase
   2-Demethylmenaquinone 8 + S-Adenosyl-L-methionine -> S-Adenosyl-L-homocysteine + H+ + Menaquinone 8  (cytosol)

56. Hydroxybenzoate octaprenyltransferase, EC 2.5.1.39
   4-Hydroxybenzoate + All-trans-Octaprenyl diphosphate -> 3-Octaprenyl-4-hydroxybenzoate + Diphosphate  (cytosol)
   Genes: mqnP [WP_082200421_1]

57. Octaprenyl-hydroxybenzoate decarboxylase, EC 4.1.1.98
   3-Octaprenyl-4-hydroxybenzoate + H+ -> 2-Octaprenylphenol + CO2  (cytosol)
   Genes: CHELV3228_RS02065 [WP_082199313_1] or CHELV3228_RS07440 [WP_082200383_1]

58. 2-Octaprenylphenol hydroxylase
   2-Octaprenylphenol + 0.5 O2 -> 2-Octaprenyl-6-hydroxyphenol  (cytosol)

59. Undecaprenyl diphosphate synthase, EC 2.5.1, 2.5.1.31, 2.5.1.
   Farnesyl diphosphate + 8 Isopentenyl diphosphate -> 8 Diphosphate + Undecaprenyl diphosphate  (cytosol)
   Genes: uppS [WP_082199779_1]

60. Erythrose 4-phosphate dehydrogenase, EC 1.2.1.72
   D-Erythrose 4-phosphate + H2O + Nicotinamide adenine dinucleotide <-> 4-Phospho-D-erythronate + 2 H+ + Nicotinamide adenine dinucleotide - reduced  (cytosol)
   Genes: gap [WP_082199104_1]

61. Erythronate 4-phosphate (4per) dehydrogenase, EC 1.1.1.290
   4-Phospho-D-erythronate + Nicotinamide adenine dinucleotide <-> H+ + Nicotinamide adenine dinucleotide - reduced + 2-Oxo-3-hydroxy-4-phosphobutanoate  (cytosol)

62. O-Phospho-4-hydroxy-L-threonine:2-oxoglutarate aminotransferase, EC 2.6.1.52
   L-Glutamate + 2-Oxo-3-hydroxy-4-phosphobutanoate <-> 2-Oxoglutarate + O-Phospho-4-hydroxy-L-threonine  (cytosol)

63. Fe(III) reduction
   Flavin adenine dinucleotide reduced + 2 Fe3+ -> Flavin adenine dinucleotide oxidized + 2 Fe2+ + 2 H+  (cytosol)

64. Ferrochelatase, EC 4.99.1.1
   Fe2+ + Protoporphyrin -> 2 H+ + Protoheme  (cytosol)
   Genes: hemH [WP_082199321_1]

65. GDP diphosphokinase, EC 2.7.6.5
   ATP + GDP -> AMP + H+ + Guanosine 3',5'-bis(diphosphate)  (cytosol)
   Genes: CHELV3228_RS02520 [WP_082199391_1]

66. Guanosine-3',5'-bis(diphosphate) 3'-diphosphatase, EC 3.1.7.2
   H2O + Guanosine 3',5'-bis(diphosphate) -> GDP + Diphosphate  (cytosol)

67. Glutathione oxidoreductase, EC 1.8.1.7
   Oxidized glutathione + H+ + Nicotinamide adenine dinucleotide phosphate - reduced <-> 2 Reduced glutathione + Nicotinamide adenine dinucleotide phosphate  (cytosol)

68. GTP cyclohydrolase I, EC 3.5.4.16
   GTP + H2O -> 2-Amino-4-hydroxy-6-(erythro-1,2,3-trihydroxypropyl)dihydropteridine triphosphate + Formate + H+  (cytosol)
   Genes: queF [WP_082198963_1] or WP_082199222.1

69. Dihydroneopterin triphosphate pyrophosphatase, EC 3.6.1.67
   2-Amino-4-hydroxy-6-(erythro-1,2,3-trihydroxypropyl)dihydropteridine triphosphate + H2O -> Dihydroneopterin monophosphate + H+ + Diphosphate  (cytosol)
   Genes: CHELV3228_RS03135 [WP_082199507_1] or CHELV3228_RS06675 [WP_082200246_1] or CHELV3228_RS08465 [WP_082200567_1]

70. Dihydroneopterin monophosphate dephosphorylase, EC 3.6.1.-
   Dihydroneopterin monophosphate + H2O -> Dihydroneopterin + Phosphate  (cytosol)
   Genes: CHELV3228_RS03135 [WP_082199507_1] or CHELV3228_RS06675 [WP_082200246_1] or CHELV3228_RS08465 [WP_082200567_1]

71. GTP diphosphokinase, EC 2.7.6.5
   ATP + GTP -> AMP + Guanosine 3'-diphosphate 5'-triphosphate + H+  (cytosol)
   Genes: CHELV3228_RS00605 [WP_082199066_1] or CHELV3228_RS02520 [WP_082199391_1]

72. Guanosine 3'-diphosphate 5'-triphosphate 3'-diphosphatase, EC 3.1.7.2
   Guanosine 3'-diphosphate 5'-triphosphate + H2O -> GTP + Diphosphate  (cytosol)

73. Hydroxymethylpyrimidine kinase (ATP), EC 2.7.1.49
   4-Amino-5-hydroxymethyl-2-methylpyrimidine + ATP -> 4-Amino-2-methyl-5-phosphomethylpyrimidine + ADP + H+  (cytosol)
   Genes: thiD [WP_082200290_1]

74. Isochorismate synthase, EC 5.4.4.2
   Chorismate <-> Isochorismate  (cytosol)

75. 1-hydroxy-2-methyl-2-(E)-butenyl 4-diphosphate reductase (ipdp), EC 1.17.1.2
   H+ + 1-hydroxy-2-methyl-2-(E)-butenyl 4-diphosphate + Nicotinamide adenine dinucleotide - reduced -> H2O + Isopentenyl diphosphate + Nicotinamide adenine dinucleotide  (cytosol)
   Genes: CHELV3228_RS06080 [WP_082200136_1] or CHELV3228_RS06085 [WP_082200137_1]

76. 3-methyl-2-oxobutanoate hydroxymethyltransferase, EC 2.1.2.11
   3-Methyl-2-oxobutanoate + H2O + 5,10-Methylenetetrahydrofolate -> 2-Dehydropantoate + 5,6,7,8-Tetrahydrofolate  (cytosol)
   Genes: panB [WP_082199653_1]

77. 2-dehydropantoate 2-reductase, EC 1.1.1.169
   2-Dehydropantoate + H+ + Nicotinamide adenine dinucleotide phosphate - reduced -> Nicotinamide adenine dinucleotide phosphate + (R)-Pantoate  (cytosol)
   Genes: ilvC [WP_082199718_1]

78. NAD diphosphatase, EC 3.6.1.9
   H2O + Nicotinamide adenine dinucleotide -> AMP + 2 H+ + NMN  (cytosol)
   Genes: ligA [WP_082200241_1]

79. Nicotinamide-nucleotide adenylyltransferase, EC 2.7.7.18
   ATP + H+ + NMN -> Nicotinamide adenine dinucleotide + Diphosphate  (cytosol)

80. NAD kinase, EC 2.7.1.23
   ATP + Nicotinamide adenine dinucleotide -> ADP + H+ + Nicotinamide adenine dinucleotide phosphate  (cytosol)
   Genes: CHELV3228_RS04925 [WP_082199805_1]

81. NAD synthase (nh3), EC 6.3.1.5
   ATP + Deamino-NAD+ + Ammonium -> AMP + H+ + Nicotinamide adenine dinucleotide + Diphosphate  (cytosol)
   Genes: CHELV3228_RS07245 [WP_082200348_1]

82. Nicotinamidase, EC 3.5.1.19
   H2O + Nicotinamide -> Nicotinate + Ammonium  (cytosol)
   Genes: CHELV3228_RS00430 [WP_082199032_1]

83. O-succinylbenzoate-CoA synthase, EC 4.2.1.113
   2-Succinyl-6-hydroxy-2,4-cyclohexadiene-1-carboxylate -> H2O + O-Succinylbenzoate  (cytosol)

84. O-succinylbenzoate-CoA ligase, EC 6.2.1.26
   ATP + Coenzyme A + O-Succinylbenzoate -> AMP + Diphosphate + O-Succinylbenzoyl-CoA  (cytosol)
   Genes: CHELV3228_RS04315 [WP_082199691_1]

85. Coproporphyrinogen oxidase (O2 required), EC 1.3.3.3
   Coproporphyrinogen III + 2 H+ + O2 -> 2 CO2 + 2 H2O + Protoporphyrinogen IX  (cytosol)
   Genes: CHELV3228_RS05695 [WP_082199995_1] or (hemW [WP_082200247_1] and hemN [WP_082200462_1])

86. Protoporphyrinogen oxidase (aerobic), EC 1.3.3.4
   1.5 O2 + Protoporphyrinogen IX -> 3 H2O + Protoporphyrin  (cytosol)
   Genes: hemJ [WP_082199997_1] or CHELV3228_RS06730 [WP_082200255_1]

87. Glutamate-1-semialdehyde aminotransferase, EC 5.4.3.8
   L-Glutamate 1-semialdehyde <-> 5-Amino-4-oxopentanoate  (cytosol)
   Genes: hemL [WP_082199446_1]

88. Porphobilinogen synthase, EC 4.2.1.24
   2 5-Amino-4-oxopentanoate -> H+ + 2 H2O + Porphobilinogen  (cytosol)
   Genes: hemB [WP_082200464_1]

89. Hydroxymethylbilane synthase, EC 4.3.1.8
   H2O + 4 Porphobilinogen -> Hydroxymethylbilane + 4 Ammonium  (cytosol)
   Genes: hemC [WP_082200382_1]

90. Uroporphyrinogen-III synthase, EC 4.2.1.75
   Hydroxymethylbilane -> H2O + Uroporphyrinogen III  (cytosol)
   Genes: CHELV3228_RS06945 [WP_082200291_1]

91. Uroporphyrinogen decarboxylase (uroporphyrinogen III), EC 4.1.1.37
   4 H+ + Uroporphyrinogen III -> 4 CO2 + Coproporphyrinogen III  (cytosol)
   Genes: hemE [WP_082200293_1]

92. Glutamyl-tRNA reductase, EC 1.2.1.70
   L-Glutamyl-tRNA(Glu) + H+ + Nicotinamide adenine dinucleotide phosphate - reduced -> L-Glutamate 1-semialdehyde + Nicotinamide adenine dinucleotide phosphate + TRNA (Glu)  (cytosol)
   Genes: hemA [WP_082200379_1]

93. Glutamyl-tRNA synthetase, EC 6.1.1.24
   ATP + L-Glutamate + TRNA (Glu) -> AMP + L-Glutamyl-tRNA(Glu) + Diphosphate  (cytosol)
   Genes: gltX [WP_082199753_1] and gltX [WP_082200498_1]

Subsystem: Cofactor and Prosthetic Group Biosynthesis